A KEGG organism pathway
Organism: Nematostella vectensis (starlet sea anemone) (Eukaryotes > Animals > other Eumetazoa > Cnidarians)
Derived from the reference map by orthology, which does not show that the pathway is active here.

Reaction sequence 1
1. Dolichyl phosphate D-mannose + [Protein]-L-serine => (Man)1 (Ser/Thr)1. Dolichyl phosphate D-mannose + [Protein]-L-serine <=> Dolichyl phosphate + G13027 (R07620, EC 2.4.1.109). Catalysed by dolichyl-phosphate-mannose-protein mannosyltransferase: 5501584, 5514933.
2. (Man)1 (Ser/Thr)1 => (GlcNAc)1 (Man)1 (Ser/Thr)1. UDP-N-acetyl-D-glucosamine + G13027 <=> UDP + G13087 (R11407, EC 2.4.1.312). Catalysed by protein O-mannose beta-1,4-N-acetylglucosaminyltransferase: 5518534.
3. (GlcNAc)1 (Man)1 (Ser/Thr)1 => O-mannose core M3. G13087 + UDP-N-acetyl-D-galactosamine <=> O-mannose core M3 + UDP (R12292, EC 2.4.1.313). Catalysed by beta-1,3-N-acetylgalactosaminyltransferase 2: 5507055.
4. O-mannose core M3 => Phospho-core M3. O-mannose core M3 + ATP <=> Phospho-core M3 + ADP (R12293, EC 2.7.1.183). Catalysed by glycoprotein-mannosyl O6-kinase: 5520898.
5. New starting compound: CTP + D-Ribitol 5-phosphate => CDP-ribitol. CTP + D-Ribitol 5-phosphate <=> Diphosphate + CDP-ribitol (R02921, EC 2.7.7.40). Catalysed by D-ribitol-5-phosphate cytidylyltransferase: 5514287.
6. CDP-ribitol + Phospho-core M3 => (GalNAc)1 (GlcNAc)1 (Man)1 (Rib-ol)1 (P)2 (Ser/Thr)1. Phospho-core M3 + CDP-ribitol <=> G13093 + CMP (R12294, EC 2.7.8.-). Catalysed by fukutin: 5507510, 5520284.
7. (GalNAc)1 (GlcNAc)1 (Man)1 (Rib-ol)1 (P)2 (Ser/Thr)1 => (GalNAc)1 (GlcNAc)1 (Man)1 (Rib-ol)2 (P)3 (Ser/Thr)1. G13093 + CDP-ribitol <=> G13094 + CMP (R12295, EC 2.7.8.-). Catalysed by fukutin-related protein: 5515542.
8. (GalNAc)1 (GlcNAc)1 (Man)1 (Rib-ol)2 (P)3 (Ser/Thr)1 => (GalNAc)1 (GlcNAc)1 (Man)1 (Rib-ol)2 (Xyl)1 (P)3 (Ser/Thr)1. UDP-D-xylose + G13094 <=> UDP + G13095 (R12244, EC 2.4.2.61). Catalysed by alpha-dystroglycan beta1,4-xylosyltransferase: 5500853, 5505848.
9. (GalNAc)1 (GlcNAc)1 (Man)1 (Rib-ol)2 (Xyl)1 (P)3 (Ser/Thr)1 => (GalNAc)1 (GlcA)1 (GlcNAc)1 (Man)1 (Rib-ol)2 (Xyl)1 (P)3 (Ser/Thr)1. G13095 + UDP-D-glucuronate <=> G13096 + UDP (R12296, EC 2.4.1.-). Catalysed by beta-1,4-glucuronyltransferase 1: 5500368, 5506539.
10. (GalNAc)1 (GlcA)1 (GlcNAc)1 (Man)1 (Rib-ol)2 (Xyl)1 (P)3 (Ser/Thr)1 => (GalNAc)1 (GlcA)1 (GlcNAc)1 (Man)1 (Rib-ol)2 (Xyl)2 (P)3 (Ser/Thr)1. G13096 + UDP-D-xylose <=> G13097 + UDP (R12297, EC 2.4.2.-). Catalysed by glycosyltransferase-like protein LARGE: 5520897.
11. (GalNAc)1 (GlcA)1 (GlcNAc)1 (Man)1 (Rib-ol)2 (Xyl)2 (P)3 (Ser/Thr)1 => (GalNAc)1 (GlcA)2 (GlcNAc)1 (Man)1 (Rib-ol)2 (Xyl)2 (P)3 (Ser/Thr)1. G13097 + UDP-D-glucuronate <=> G13098 + UDP (R12298, EC 2.4.1.-). Catalysed by glycosyltransferase-like protein LARGE: 5520897.

Further reactions
* (Man)1 (Ser/Thr)1 => (GlcNAc)1 (Man)1 (Ser/Thr)1. UDP-N-acetyl-D-glucosamine + G13027 <=> UDP + G13026 (R07619, EC 2.4.1.-). Catalysed by beta-1,2-N-acetylglucosaminyltransferase: 5517863, 5517888.

Other genes on the map
* 5501907: galactosylgalactosylxylosylprotein 3-beta-glucuronosyltransferase 3 [K10157; EC 2.4.1.135]

The pathway described above: Mannose type O-glycan biosynthesis - Nematostella vectensis (starlet sea anemone)
KEGG pathway nve00515
Class: Metabolism > Glycan biosynthesis and metabolism

Modules complete in this genome
* O-glycan biosynthesis, mannose type (core M3) (M00872)
